S-adenosylmethioninamine biosynthesis in Marinococcus halophilus

Class: Amine and polyamine biosynthesis. Proteins placed by automatic annotation (unreviewed entries).

Sub-pathway: S-adenosylmethioninamine from S-adenosyl-L-methionine
Step 1 of 1: adenosylmethionine decarboxylase (EC 4.1.1.50). Genes: speH (MHA01_10200, A0A510Y453)
  S-adenosyl-L-methionine + H(+) = S-adenosyl 3-(methylsulfanyl)propylamine + CO2 [RHEA:15981]
